Organism: Rattus norvegicus (translated from human by orthology)
Evidence: text mining, prediction, high-throughput screens or automatic expansion of pathway diagrams; not curated as such by hand

Text-mined or predicted regulation:
1. Tfap2a induces transcription of [this gene product] [ExTRI; PMID 15757666, 19115315]
2. Sp1 (Transcription factor Sp1) represses transcription of [this gene product] [ExTRI, GEREDB; PMID 15757666]
3. Transcription factors without a cited paper, each regulates transcription of [this gene product]: A0A8I5ZMQ8, E2f4, Egr1, Ets1, Hnf4a, Tfap2c [PAZAR, DoRothEA confidence D]; A6HTZ6, Nrf1 [ENCODE-proximal]; Esr2 [ReMap, DoRothEA confidence D]

Target: Kctd13
Identifier: A6I9J0